Trehalose biosynthesis in Pedobacter antarcticus 4BY

Class: Glycan biosynthesis. Proteins placed by automatic annotation (unreviewed entries).

Member: alpha,alpha-trehalose-phosphate synthase (UDP-forming) (EC 2.4.1.15). Genes: N180_16075 (A0A081PLK6)
  D-glucose 6-phosphate + UDP-alpha-D-glucose = alpha,alpha-trehalose 6-phosphate + UDP + H(+) [RHEA:18889]
Other members. Genes: N180_07815 (A0A081PL11)
